KBase model GCF_000404165.1: Lipopolysaccharide biosynthesis
Organism: Methanobrevibacter sp. AbM4
18 reactions.
The model file names no subsystems; reactions are grouped by the subsystem or pathway that their identifiers have in BiGG, VMH, KEGG or MetaCyc, so a group may be only a fragment of its pathway.

1. phosphoenolpyruvate:D-arabinose-5-phosphate C-(1-carboxyvinyl)transferase (phosphate-hydrolysing, 2-carboxy-2-oxoethyl-forming) (rxn02331_c0), EC 2.5.1.55, 4.1.2.16
   H2O + Phosphoenolpyruvate + D-Arabinose5-phosphate → Phosphate + 3-Deoxy-D-manno-octulosonate8-phosphate  (cytosol)
   KEGG R03254

2. 3-Deoxy-D-manno-octulosonate-8-phosphate 8-phosphohydrolase (rxn02404_c0), EC 3.1.3.45
   H2O + 3-Deoxy-D-manno-octulosonate8-phosphate → Phosphate + KDO  (cytosol)
   KEGG R03350

3. CTP:3-deoxy-D-manno-octulosonate cytidylyltransferase (rxn02405_c0), EC 2.7.7.38
   CTP + KDO → PPi + H+ + CMP-KDO  (cytosol)
   KEGG R03351

4. CMP-3-deoxy-D-manno-oct-2-ulosonate:lipid IVA 3-deoxy-D-manno-oct-2-ulosonate transferase (rxn03182_c0), EC 2.4.99.12
   CMP-KDO + Lipid IV(A) → CMP + H+ + KDO-lipid IV(A)  (cytosol)
   KEGG R04658

5. CMP-3-deoxy-D-manno-oct-2-ulosonate:(KDO)-lipid IVA 3-deoxy-D-manno-oct-2-ulosonate transferase (rxn03439_c0), EC 2.4.99.13
   CMP-KDO + KDO-lipid IV(A) → CMP + H+ + kdo2-lipid iva  (cytosol)
   KEGG R06285

6. Endotoxin Synthesis (lauroyl transferase) (rxn06865_c0), EC 2.3.1.-, 2.3.1.241
   kdo2-lipid iva + Dodecanoyl-ACP → Lauroyl-KDO2-lipid IV(A) + ACP  (cytosol)
   KEGG R05146

7. Endotoxin Synthesis (myristoyl transferase) (rxn06848_c0), EC 2.3.1.-
   Lauroyl-KDO2-lipid IV(A) + Myristoyl-ACP → kdo2-lipid a + ACP  (cytosol)
   KEGG R05075

8. (R)-3-Hydroxytetradecanoly-[acyl-carrier-protein]:UDP-N-acetyl-glucosamine 3-O-(3-hydroxytetradecanoyl)transferase (rxn06729_c0), EC 2.3.1.129
   UDP-N-acetylglucosamine + H+ + HMA → UDP-3-O-(beta-hydroxymyristoyl)-N-acetylglucosamine + ACP  (cytosol)
   KEGG R04567

9. UDP-3-O-[(3R)-3-hydroxymyristoyl]-N-acetylglucosamine amidohydrolase (rxn03146_c0), EC 3.5.1.108
   H2O + UDP-3-O-(beta-hydroxymyristoyl)-N-acetylglucosamine → Acetate + UDP-3-O-(beta-hydroxymyristoyl)-D-glucosamine  (cytosol)
   KEGG R04587

10. (3R)-3-hydroxymyristoyl-[acyl-carrier protein]:UDP-3-O-[(3R)-3-hydroxymyristoyl]-alpha-D-glucosamine N-acetyltransferase (rxn06723_c0), EC 2.3.1.191
   UDP-3-O-(beta-hydroxymyristoyl)-D-glucosamine + HMA → UDP-2,3-bis(3-hydroxytetradecanoyl)glucosamine + ACP  (cytosol)
   KEGG R04550

11. UDP-2,3-bis(3-hydroxytetradecanoyl)glucosamine:2,3-bis-(3-hydroxytetradecanoyl)-alpha-D-glucosaminyl-1-phosphate 2,3-bis(3-hydroxytetradecanoyl)-glucosaminyltransferase (rxn03159_c0), EC 2.4.1.182
   UDP-2,3-bis(3-hydroxytetradecanoyl)glucosamine + Lipid X → UDP + Lipid A disaccharide  (cytosol)
   KEGG R04606

12. ATP:2,3,2',3'-tetrakis(3-hydroxytetradecanoyl)-D-glucosaminyl-beta-D-1,6-glucosaminyl-alpha-phosphate 4-O'-phosphotransferase (rxn03181_c0), EC 2.7.1.130
   ATP + Lipid A disaccharide → ADP + H+ + Lipid IV(A)  (cytosol)
   KEGG R04657

13. UDP-2,3-bis[(3R)-3-hydroxymyristoyl]-alpha-D-glucosamine 2,3-bis[(3R)-3-hydroxymyristoyl]-beta-D-glucosaminyl 1-phosphate phosphohydrolase (rxn03130_c0), EC 3.6.1.54
   H2O + UDP-2,3-bis(3-hydroxytetradecanoyl)glucosamine → 2 H+ + UMP + Lipid X  (cytosol)
   KEGG R04549

14. D-glycero-beta-D-manno-heptose-7-phosphate aldose-ketose-isomerase (rxn03917_c0), EC 5.3.1.28
   Sedoheptulose7-phosphate → D-Glycero-D-manno-heptose7-phosphate  (cytosol)
   KEGG R09768

15. ATP:D-glycero-beta-D-manno-heptose 7-phosphate 1-phosphotransferase (rxn03918_c0), EC 2.7.1.167
   ATP + D-Glycero-D-manno-heptose7-phosphate → ADP + H+ + D-Glycero-D-manno-heptose1-7-bisphosphate  (cytosol)
   KEGG R05646

16. D-glycero-beta-D-manno-heptose 1,7-bisphosphate 7-phosphohydrolase (rxn03919_c0), EC 3.1.3.82
   H2O + D-Glycero-D-manno-heptose1-7-bisphosphate → Phosphate + D-Glycero-D-manno-heptose1-phosphate  (cytosol)
   KEGG R05647

17. ATP:D-glycero-beta-D-manno-heptose 1-phosphate adenylyltransferase (rxn03916_c0), EC 2.7.7.70
   ATP + D-Glycero-D-manno-heptose1-phosphate → PPi + ADP-D-glycero-D-manno-heptose  (cytosol)
   KEGG R05644

18. ADP-D-glycero-D-manno-heptose 6-epimerase (rxn03511_c0), EC 5.1.3.20
   ADP-D-glycero-D-manno-heptose → ADP-L-glycero-D-manno-heptose  (cytosol)
   KEGG R05176